One subsystem of pAo_NRRL_35890 (panAsp-GEM), a genome-scale metabolic model of Aspergillus oryzae: 30 reactions and 39 genes.

reaction | equation | compartment | EC | gene rule | PMID
Diacylglycerol pyrophosphate phosphatase | diacylglycerol pyrophosphate => phosphatidate + phosphate | cytoplasm | 3.1.3.-, 3.1.3.4 | cluster_13098 or cluster_6304 | -
Diacylglycerol pyrophosphate phosphatase | phosphatidate => diglycerides + phosphate | cytoplasm | 3.1.3.-, 3.1.3.4 | cluster_11096 or cluster_13098 or cluster_4379 or cluster_6304 | -
Ethanolaminephosphotransferase. | CDP-ethanolamine + diglycerides <=> CMP + phosphatidylethanolamines | cytoplasm | 2.7.8.1 | cluster_8604 | -
Phospholipase A | phosphatidylethanolamines + acyl-carrier protein => L-lysophosphatidylethanolamine + acyl-[acp] (for phospholipids) | cytoplasm | 3.1.1.4, 3.1.1.32 | cluster_2286 | -
Glycerol-3-phosphate acyltransferase | sn-glycerol 3-phosphate + acyl-[acp] (for phospholipids) => 1-acyl-sn-glycerol 3-phosphate + acyl-carrier protein | cytoplasm | 2.3.1.15 | cluster_3732 or cluster_4545 | -
Phospholipase A | phosphatidylcholines + acyl-carrier protein => lysophosphatidylcholine + acyl-[acp] (for phospholipids) | cytoplasm | 3.1.1.4, 3.1.1.32 | cluster_2286 | -
Glycerol-3-phosphate acyltransferase | glycerone phosphate + acyl-[acp] (for phospholipids) => acylglycerone phosphates + acyl-carrier protein | cytoplasm | 2.3.1.15 | cluster_3732 or cluster_4545 | -
Acylglycerone-phosphate reductase | acylglycerone phosphates + NADPH => 1-acyl-sn-glycerol 3-phosphate + NADP(+) | cytoplasm | 1.1.1.101 | cluster_13637 or cluster_3243 | -
1-acylglycerol-3-phosphate acyltransferase | 1-acyl-sn-glycerol 3-phosphate + acyl-[acp] (for phospholipids) => phosphatidate + acyl-carrier protein | cytoplasm | 2.3.1.51 | cluster_1702 | -
Phosphatidate cytidylyltransferase | CTP + phosphatidate <=> CDP-diacylglycerols + diphosphate | cytoplasm | 2.7.7.41 | cluster_654 or cluster_8892 | -
Phosphatidylserine synthase | CDP-diacylglycerols + L-serine <=> CMP + phosphatidylserine | cytoplasm | 2.7.8.8 | cluster_8458 | -
Phosphatidylserine decarboxylase | phosphatidylserine => CO2 + phosphatidylethanolamines | cytoplasm | 4.1.1.65 | - | -
Phosphatidylethanolamine N-methyltransferase | phosphatidylethanolamines + S-adenosyl-L-methionine => phosphatidyl-N-methylethanolamines + S-adenosyl-L-homocysteine | cytoplasm | 2.1.1.17 | cluster_1171 | -
Phospholipid methyltransferase | phosphatidyl-N-methylethanolamines + S-adenosyl-L-methionine => phosphatidyl-N-dimethylethanolamine + S-adenosyl-L-homocysteine | cytoplasm | 2.1.1.71 | cluster_15681 | -
Phospholipid methyltransferase | phosphatidyl-N-dimethylethanolamine + S-adenosyl-L-methionine => phosphatidylcholines + S-adenosyl-L-homocysteine | cytoplasm | 2.1.1.71 | cluster_15681 | -
Phospholipase D | H2O + phosphatidylcholines => choline + phosphatidate | cytoplasm | 3.1.4.4 | cluster_1149 or cluster_2861 or cluster_393 | -
Spontaneous conversion | ammonium hydroxide + phosphatidate => H2O + phosphatidylamine | cytoplasm | - | - | -
Phosphatidylinositol synthase | CDP-diacylglycerols + myo-inositol => CMP + 1-phosphatidyl-1D-myo-inositols | cytoplasm | 2.7.8.11 | cluster_12391 or cluster_5152 | -
Phosphatidylinositol 3-kinase | ATP + 1-phosphatidyl-1D-myo-inositols => ADP + 1-phosphatidyl-1D-myo-inositol 3-phosphates | cytoplasm | 2.7.1.137 | cluster_149 or cluster_150 or cluster_2812 or cluster_52 | -
Phosphatidylinositol-3,4,5-trisphosphate 3-phosphatase | H2O + 1-phosphatidyl-1D-myo-inositol 3-phosphates => 1-phosphatidyl-1D-myo-inositol 4,5-bisphosphates + phosphate | cytoplasm | 3.1.3.67 | - | -
Phosphoinositide phospholipase C | 1-phosphatidyl-1D-myo-inositol 4,5-bisphosphates => diglycerides + 1D-myo-inositol 1,4,5-trisphosphate | cytoplasm | 3.1.4.11 | cluster_1396 or cluster_1618 or cluster_7611 or cluster_9002 | -
Ethanolaminephosphotransferase. | CDP-choline + diglycerides => CMP + phosphatidylcholines | cytoplasm | 2.7.8.2 | cluster_2561 or cluster_8604 | -
Phosphatidylinositol 4-kinase | ATP + 1-phosphatidyl-1D-myo-inositols => ADP + 1-phosphatidyl-1D-myo-inositol 4-phosphates | cytoplasm | 2.7.1.67 | cluster_312 or cluster_333 | -
Phosphatidylinositol-4-phosphate 5-kinase | ATP + 1-phosphatidyl-1D-myo-inositol 4-phosphates => ADP + 1-phosphatidyl-1D-myo-inositol 4,5-bisphosphates | cytoplasm | 2.7.1.68 | cluster_2857 | -
Lysophospholipase | H2O + lysophosphatidylcholine => monocarboxylic acid anion + Glycerophosphocholine | cytoplasm | 3.1.1.5 | cluster_14673 or cluster_225 or cluster_4964 | -
Phosphatidylglycerol phosphate phosphatase | phosphatidylglycerophosphate => phosphatidylglycerol + phosphate | mitochondrion | 3.1.3.27 | - | -
Phosphatidate cytidylyltransferase | CTP + phosphatidate <=> CDP-diacylglycerols + diphosphate | mitochondrion | 2.7.7.41 | cluster_654 or cluster_8892 | -
CDP-diacylglycerol-glycerol-3-phosphate 3-phosphatidyltransferase | CDP-diacylglycerols + sn-glycerol 3-phosphate => cardiolipin + CMP | mitochondrion | 2.7.8.5 | cluster_6647 | -
Phosphatidylserine synthase | CDP-diacylglycerols + L-serine <=> CMP + phosphatidylserine | mitochondrion | 2.7.8.8 | cluster_8458 | -
Phosphatidylserine decarboxylase | phosphatidylserine => CO2 + phosphatidylethanolamines | mitochondrion | 4.1.1.65 | cluster_1862 or cluster_7114 | -

Genes: cluster_3732, cluster_4545, cluster_11096, cluster_13098, cluster_4379, cluster_6304, cluster_6647, cluster_8604, cluster_2561, cluster_1702, cluster_654, cluster_8892, cluster_8458, cluster_12391, cluster_5152, cluster_1862, cluster_7114, cluster_13637, cluster_3243, cluster_149, cluster_150, cluster_2812, cluster_52, cluster_312, cluster_333, cluster_2857, cluster_1396, cluster_1618, cluster_7611, cluster_9002, cluster_2286, cluster_1149, cluster_2861, cluster_393, cluster_14673, cluster_225, cluster_4964, cluster_1171, cluster_15681

Subsystem: Phospholipid metabolism